Organism: Nematocida parisii ERTm3. Proteins placed by automatic annotation (unreviewed entries).

Member: glutathione gamma-glutamate hydrolase (EC 3.4.19.13); gamma-glutamyltransferase (EC 2.3.2.2). Genes: NEQG_02391 (I3EE63)
  an S-substituted glutathione + H2O = an S-substituted L-cysteinylglycine + L-glutamate [RHEA:59468]
  glutathione + H2O = L-cysteinylglycine + L-glutamate [RHEA:28807]
  an N-terminal (5-L-glutamyl)-[peptide] + an alpha-amino acid = 5-L-glutamyl amino acid + an N-terminal L-alpha-aminoacyl-[peptide] [RHEA:23904]

Pathway: glutathione metabolism (sulfur metabolism) in Nematocida parisii ERTm3.
